Organism: Methylocystis hirsuta. Proteins placed by automatic annotation (unreviewed entries).

Sub-pathway: L-glutamate 5-semialdehyde from L-glutamate
Step 1 of 2: glutamate 5-kinase (EC 2.7.2.11). Genes: proB (D1O30_10925, A0A3M9XNZ2)
  L-glutamate + ATP = L-glutamyl 5-phosphate + ADP [RHEA:14877]
Step 2 of 2: glutamate-5-semialdehyde dehydrogenase (EC 1.2.1.41). Genes: proA (D1O30_08540, A0A3M9XPG4)
  L-glutamate 5-semialdehyde + phosphate + NADP(+) = L-glutamyl 5-phosphate + NADPH + H(+) [RHEA:19541]

Sub-pathway: L-proline from L-glutamate 5-semialdehyde
Step 1 of 1: pyrroline-5-carboxylate reductase (EC 1.5.1.2). Genes: proC (D1O30_11285, A0A3M9XPD3)
  L-proline + NADP(+) = (S)-1-pyrroline-5-carboxylate + NADPH + 2 H(+) [RHEA:14109]
  L-proline + NAD(+) = (S)-1-pyrroline-5-carboxylate + NADH + 2 H(+) [RHEA:14105]

Not placed at a step:
Other members. Genes: rocD (D1O30_04675, A0A3M9XL85)

Pathway: L-proline biosynthesis (amino-acid biosynthesis) in Methylocystis hirsuta.
